Propanoyl-CoA degradation in Nitrospirillum iridis

Class: Metabolic intermediate metabolism. Proteins placed by automatic annotation (unreviewed entries).

Sub-pathway: succinyl-CoA from propanoyl-CoA
Step 1 of 3: propionyl-CoA carboxylase (EC 6.4.1.3). Genes: FHS74_001728 (A0A7X0AW47)
  propanoyl-CoA + hydrogencarbonate + ATP = (S)-methylmalonyl-CoA + ADP + phosphate + H(+) [RHEA:23720]
